AGORA2 Rubrobacter xylanophilus DSM 9941: Beta-alanine metabolism
Organism: Rubrobacter xylanophilus DSM 9941
4 reactions and 9 genes.

1. Aminobutyraldehyde Dehydrogenase (ABUTD), EC 1.2.1.-, 1.2.1.19, 1.2.1.3
   4-Aminobutanal + H2O + NAD+ => 4-Aminobutanoate + 2 H+ + NADH  (cytosol)
   Genes: (RXYL_RS14615 or RXYL_RS04550 or RXYL_RS11935 or RXYL_RS11330 or RXYL_RS03800 or RXYL_RS07945 or RXYL_RS02740) or RXYL_RS14575

2. 4-Aminobutyraldehyde:nad[c]+ oxidoreductase (ABUTR), EC 1.2.1.3
   4-Aminobutanal + H2O + NADP+ <=> 4-Aminobutanoate + 2 H+ + NADPH  (cytosol)
   Genes: RXYL_RS02740 or RXYL_RS03800 or RXYL_RS07945 or RXYL_RS14615 or RXYL_RS04550 or RXYL_RS11935 or RXYL_RS11330

3. Beta-Aminopropion Aldehyde:NAD+ Oxidoreductase (BAMPPALDOX)
   beta-Aminopropion aldehyde + H2O + NAD+ => beta-alanine + 2 H+ + NADH  (cytosol)
   Genes: RXYL_RS02740 or RXYL_RS07945 or RXYL_RS03800 or RXYL_RS11330 or RXYL_RS14615 or RXYL_RS11935 or RXYL_RS04550

4. B-alanine-pyruvate aminotransferase (APATr), EC 2.6.1.18
   beta-alanine + Pyruvate <=> L-alanine + 3-oxopropanoate  (cytosol)
   Genes: RXYL_RS14545

Genes: RXYL_RS14615, RXYL_RS04550, RXYL_RS11935, RXYL_RS11330, RXYL_RS03800, RXYL_RS07945, RXYL_RS02740, RXYL_RS14575, RXYL_RS14545